Cyanoamino acid metabolism in Dictyostelium purpureum
Subsystem of Path2Models BMID000000142276, a genome-scale metabolic model of Dictyostelium purpureum. It holds 8 reactions and 7 genes.
The model assigns no subsystems; reactions are grouped by the KEGG pathway of their KEGG reaction, so a group may be only a fragment of its pathway. Arrows are two-way because the pipeline did not curate directions.

1. 5,10-Methylenetetrahydrofolate:glycine hydroxymethyltransferase (MNXR2619_i), EC 2.1.2.1
   (6R)-5,10-methylenetetrahydrofolate + H2O + glycine <-> L-serine + (6S)-5,6,7,8-tetrahydrofolate  (intracellular)
   Genes: DICPUDRAFT_53574 or DICPUDRAFT_97107 or DICPUDRAFT_43555
   KEGG R00945

2. RXN-5341.c (MNXR22682_i), EC 3.2.1.21
   H2O + linamarin <-> beta-D-glucose + 2-hydroxy-2-methylpropanenitrile  (intracellular)
   Genes: DICPUDRAFT_48170
   KEGG R10040

3. RXN-9674.c (MNXR23958_i), EC 3.2.1.21
   beta-D-glucose + (2R)-2-hydroxy-2-methylbutanenitrile <-> lotaustralin + H2O  (intracellular)
   Genes: DICPUDRAFT_48170
   KEGG R10039

4. RXN-9588.c (MNXR12066_i), EC 3.2.1.-, 3.2.1.21
   H2O + dhurrin <-> beta-D-glucose + (S)-4-hydroxymandelonitrile  (intracellular)
   Genes: DICPUDRAFT_48170
   KEGG R10035

5. amygdalin beta-glucosidase (MNXR8496_i), EC 3.2.1.117, 3.2.1.21
   H2O + (R)-amygdalin <-> (R)-prunasin + D-glucopyranose  (intracellular)
   Genes: DICPUDRAFT_48170
   KEGG R02985

6. (R)-Prunasin beta-D-glucohydrolase (MNXR8497_i), EC 3.2.1.118, 3.2.1.21
   H2O + (R)-prunasin <-> mandelonitrile + D-glucopyranose  (intracellular)
   Genes: DICPUDRAFT_48170
   KEGG R02558

7. L-Asparagine amidohydrolase (MNXR842_i), EC 3.5.1.1, 3.5.1.38, 3.5.5.4
   NH4(+) + L-aspartate(1-) <-> L-asparagine zwitterion + H2O  (intracellular)
   Genes: DICPUDRAFT_87836 or DICPUDRAFT_151030 or DICPUDRAFT_38826
   KEGG R00485

8. L-aspartate:ammonia ligase (AMP-forming) (MNXR844_i), EC 6.3.1.1, 6.3.5.4
   H(+) + diphosphate(3-) + AMP + L-asparagine zwitterion <-> NH4(+) + ATP + L-aspartate(1-)  (intracellular)
   Genes: DICPUDRAFT_151030 or DICPUDRAFT_38826 or DICPUDRAFT_87836
   KEGG R00483

Genes: DICPUDRAFT_87836, DICPUDRAFT_151030, DICPUDRAFT_38826, DICPUDRAFT_53574, DICPUDRAFT_97107, DICPUDRAFT_43555, DICPUDRAFT_48170